L-lysine biosynthesis via DAP pathway in Thioflavicoccus mobilis 8321

Class: Amino-acid biosynthesis. Proteins placed by automatic annotation (unreviewed entries).

Sub-pathway: (S)-tetrahydrodipicolinate from L-aspartate
Step 1 of 4: aspartate kinase (EC 2.7.2.4). Genes: Thimo_2427 (L0GYW6)
  L-aspartate + ATP = 4-phospho-L-aspartate + ADP [RHEA:23776]
Step 2 of 4: aspartate-semialdehyde dehydrogenase (EC 1.2.1.11). Genes: asd (Thimo_2653, L0GX78)
  L-aspartate 4-semialdehyde + phosphate + NADP(+) = 4-phospho-L-aspartate + NADPH + H(+) [RHEA:24284]
Step 3 of 4: 4-hydroxy-tetrahydrodipicolinate synthase (EC 4.3.3.7). Genes: dapA (Thimo_2965, L0H0S2)
  L-aspartate 4-semialdehyde + pyruvate = (2S,4S)-4-hydroxy-2,3,4,5-tetrahydrodipicolinate + H2O + H(+) [RHEA:34171]
Step 4 of 4: 4-hydroxy-tetrahydrodipicolinate reductase (EC 1.17.1.8). Genes: dapB (Thimo_2534, L0GWW8)
  (S)-2,3,4,5-tetrahydrodipicolinate + NADP(+) + H2O = (2S,4S)-4-hydroxy-2,3,4,5-tetrahydrodipicolinate + NADPH + H(+) [RHEA:35331]
  (S)-2,3,4,5-tetrahydrodipicolinate + NAD(+) + H2O = (2S,4S)-4-hydroxy-2,3,4,5-tetrahydrodipicolinate + NADH + H(+) [RHEA:35323]

Sub-pathway: LL-2,6-diaminopimelate from (S)-tetrahydrodipicolinate (succinylase route)
Step 1 of 3: 2,3,4,5-tetrahydropyridine-2,6-dicarboxylate N-succinyltransferase (EC 2.3.1.117). Genes: dapD (Thimo_1206, L0GXJ0)
  (S)-2,3,4,5-tetrahydrodipicolinate + succinyl-CoA + H2O = (S)-2-succinylamino-6-oxoheptanedioate + CoA [RHEA:17325]
Step 3 of 3: succinyl-diaminopimelate desuccinylase (EC 3.5.1.18). Genes: dapE (Thimo_2017, L0GVI5)
  N-succinyl-(2S,6S)-2,6-diaminopimelate + H2O = (2S,6S)-2,6-diaminopimelate + succinate [RHEA:22608]

Sub-pathway: DL-2,6-diaminopimelate from LL-2,6-diaminopimelate
Step 1 of 1: diaminopimelate epimerase (EC 5.1.1.7). Genes: dapF (Thimo_3274, L0H1M6)
  (2S,6S)-2,6-diaminopimelate = meso-2,6-diaminopimelate [RHEA:15393]

Sub-pathway: L-lysine from DL-2,6-diaminopimelate
Step 1 of 1: diaminopimelate decarboxylase (EC 4.1.1.20). Genes: lysA (Thimo_3440, L0H369)
  meso-2,6-diaminopimelate + H(+) = L-lysine + CO2 [RHEA:15101]
